One subsystem of EMBL GEMs Pediococcus claussenii ATCC BAA 344, a genome-scale metabolic model of Pediococcus claussenii ATCC BAA 344: 4 reactions and 3 genes.
The model file names no subsystems; reactions are grouped by the subsystem or pathway that their identifiers have in BiGG, VMH, KEGG or MetaCyc, so a group may be only a fragment of its pathway.

1. Glycine hydroxymethyltransferase, reversible, EC 2.1.2.1
   L-Serine + 5,6,7,8-Tetrahydrofolate <=> Glycine + H2O + 5,10-Methylenetetrahydrofolate  (cytosol)
   Genes: WP_014215148.1

2. Glycerate kinase, EC 2.7.1.31
   ATP + (R)-Glycerate => D-Glycerate 2-phosphate + ADP + H+  (cytosol)
   Genes: WP_014216002.1

3. D-serine deaminase, EC 4.3.1.18
   D-Serine => Ammonium + Pyruvate  (cytosol)
   Genes: WP_014214648.1

4. L-threonine dehydrogenase, EC 1.1.1.103
   NAD+ + L-Threonine => L-2-Amino-3-oxobutanoate + H+ + NADH  (cytosol)

Genes: WP_014215148.1, WP_014216002.1, WP_014214648.1

Subsystem: Glycine and Serine Metabolism